AMP biosynthesis via salvage pathway in Sporolactobacillus laevolacticus DSM 442

Class: Purine metabolism. Proteins placed by automatic annotation (unreviewed entries).

Sub-pathway: AMP from ADP
Step 1 of 1: adenylate kinase (EC 2.7.4.3). Genes: adk (P343_16125, V6IU76)
  AMP + ATP = 2 ADP [RHEA:12973]

Sub-pathway: AMP from adenine
Step 1 of 1: adenine phosphoribosyltransferase (EC 2.4.2.7). Genes: apt (P343_01195, V6J2N7)
  AMP + diphosphate = 5-phospho-alpha-D-ribose 1-diphosphate + adenine [RHEA:16609]
